A KEGG organism pathway
Organism: Rhodococcus aetherivorans (Prokaryotes > Bacteria > Actinomycetota > Rhodococcus)
Derived from the reference map by orthology, which does not show that the pathway is active here.

Genes:
- AAT18_18145: preprotein translocase subunit SecY [K03076]
- AAT18_18980: preprotein translocase subunit SecE [K03073]
- AAT18_13205: preprotein translocase subunit SecG [K03075]
- AAT18_12510: preprotein translocase subunit SecD [K03072]
- AAT18_12515: preprotein translocase subunit SecF [K03074]
- AAT18_12505: preprotein translocase subunit YajC [K03210]
- AAT18_26685: protein translocase component YidC [K03217]
- AAT18_17150: preprotein translocase subunit SecA [K03070; EC 7.4.2.8]
- AAT18_11375: signal recognition particle [K03106; EC 3.6.5.4]
- AAT18_11355: cell division protein FtsY [K03110]
- AAT18_15495: arsenic ABC transporter ATPase [K01551; EC 7.3.2.7, 7.3.-.-]
- AAT18_23425: arsenic ABC transporter ATPase [K01551; EC 7.3.2.7, 7.3.-.-]
- AAT18_09895: preprotein translocase [K03116]
- AAT18_13825: preprotein translocase subunit TatA [K03116]
- AAT18_13830: preprotein translocase subunit TatC [K03118]
- AAT18_11430: signal peptidase I [K03100; EC 3.4.21.89]
- AAT18_15280: peptidase A8 [K03101; EC 3.4.23.36]

This pathway is Protein export - Rhodococcus aetherivorans.
KEGG pathway rav03060
Class: Genetic Information Processing > Folding, sorting and degradation

The protein export is the active transport of proteins from the cytoplasm to the exterior of the cell, or to the periplasmic compartment in Gram-negative bacteria. The sec dependent pathway is the general protein export system that transports newly synthesized proteins into or across the cell membrane. The translocation channel is formed from a conserved trimeric membrane protein complex, called the Sec61/SecY complex. The twin-arginine translocation (Tat) pathway is another protein transport system that transports folded proteins in bacteria, archaea, and chloroplasts. Many Tat systems comprise three functionally different membrane proteins, TatA, TatB, and TatC, but TatA and TatE seem to have overlapping functions, with TatA having by far the more important role.
